One subsystem of AGORA2 Paenibacillus graminis RSA19, a genome-scale metabolic model of Paenibacillus graminis RSA19, version 2.01: 25 reactions and 17 genes.
Reactions are grouped by the subsystem they have in other AGORA2 strains.

- Adenosyl cobyrinate diamide + 4 ATP + 4 L-glutamine + 4 Water -> adenosyl-cobyric acid + 4 ADP + 4 L-glutamate + 4 proton + 4 hydrogenphosphate in the cytoplasm. adenosylcobyric acid synthase (glutamine-hydrolysing) (EC 6.3.5.10), encoded by Paenibacillus_graminis_RSA19.RAST.CDS.4462 or Paenibacillus_graminis_RSA19.RAST.CDS.2991. MetaNetX MNXR81554.
- adenosyl-cobyric acid + 1-Aminopropan-2-ol + ATP -> Adenosyl cobinamide + ADP + proton + hydrogenphosphate in the cytoplasm. adenosylcobinamide-phosphate synthase (EC 6.3.1.10), encoded by Paenibacillus_graminis_RSA19.RAST.CDS.2739. MetaNetX MNXR81553.
- Adenosyl cobinamide + ATP -> Adenosyl cobinamide phosphate + ADP + proton in the cytoplasm. Adenosyl cobinamide kinase (EC 2.7.1.156), encoded by Paenibacillus_graminis_RSA19.RAST.CDS.6307. MetaNetX MNXR81559.
- Adenosyl cobinamide phosphate + GTP + proton -> Adenosine-GDP-cobinamide + Diphosphate in the cytoplasm. Adenosyl cobinamide phosphate guanyltransferase (EC 2.7.1.156), encoded by Paenibacillus_graminis_RSA19.RAST.CDS.6307. MetaNetX MNXR356.
- Adenosine-GDP-cobinamide + N1-(alpha-D-ribosyl)-5,6-dimethylbenzimidazole -> Adenosylcobalamin + GMP + proton in the cytoplasm. Adenosylcobalamin 5-phosphate synthase (EC 3.1.3.73), no gene assigned. MetaNetX MNXR81563.
- Adenosyl cobinamide + GTP -> Adenosyl cobinamide phosphate + GDP + proton in the cytoplasm. Adenosyl cobinamide kinase (GTP) (EC 2.7.1.156), encoded by Paenibacillus_graminis_RSA19.RAST.CDS.6307. MetaNetX MNXR85460.
- ATP + Cobinamide + proton <-> Adenosyl cobinamide + triphosphate(5-) in the cytoplasm. Cobinamide adenyltransferase (EC 2.5.1.17), no gene assigned. MetaNetX MNXR81868.
- adenosyl-cobyric acid + D-1-Aminopropan-2-ol O-phosphate + ATP -> Adenosyl cobinamide phosphate + ADP + proton + hydrogenphosphate in the cytoplasm. adenosylcobinamide-phosphate synthase (EC 6.3.1.10), encoded by Paenibacillus_graminis_RSA19.RAST.CDS.2739. MetaNetX MNXR469.
- S-Adenosyl-L-methionine + cobalt-precorrin 2 -> S-Adenosyl-L-homocysteine + cobalt-precorrin 3 + proton in the cytoplasm. precorrin-2 C20-methyltransferase (EC 2.1.1.130), encoded by Paenibacillus_graminis_RSA19.RAST.CDS.2955 or Paenibacillus_graminis_RSA19.RAST.CDS.5527. MetaNetX MNXR82029.
- S-Adenosyl-L-methionine + Precorrin 1 <-> S-Adenosyl-L-homocysteine + dihydrosirohydrochlorin in the cytoplasm. S adenosyl L methionine precorrin 1 C methyltransferase, encoded by Paenibacillus_graminis_RSA19.RAST.CDS.7130 or Paenibacillus_graminis_RSA19.RAST.CDS.700 or Paenibacillus_graminis_RSA19.RAST.CDS.3165. MetaNetX MNXR6043.
- S-Adenosyl-L-methionine + Uroporphyrinogen III <-> S-Adenosyl-L-homocysteine + proton + Precorrin 1 in the cytoplasm. S adenosyl L methionine uroporphyrinogen III C methyltransferase, encoded by Paenibacillus_graminis_RSA19.RAST.CDS.700 or Paenibacillus_graminis_RSA19.RAST.CDS.3165 or Paenibacillus_graminis_RSA19.RAST.CDS.7130. MetaNetX MNXR5475.
- S-Adenosyl-L-methionine + dihydrosirohydrochlorin -> S-Adenosyl-L-homocysteine + proton + Precorrin 3 A in the cytoplasm. precorrin-2 C20-methyltransferase (EC 2.1.1.130), encoded by Paenibacillus_graminis_RSA19.RAST.CDS.5527 or Paenibacillus_graminis_RSA19.RAST.CDS.2955. MetaNetX MNXR4115.
- dihydrosirohydrochlorin + Nicotinamide adenine dinucleotide -> proton + Nicotinamide adenine dinucleotide - reduced + sirohydrochlorin in the cytoplasm. sirohydrochlorin dehydrogenase (NAD) (EC 1.3.1.76, 2.1.1.107), no gene assigned. MetaNetX MNXR69898.
- Fe2+ + sirohydrochlorin -> 3 proton + Siroheme in the cytoplasm. sirohydrochlorin ferrochelatase (EC 2.1.1.107, 1.3.1.76, 4.99.1.4), no gene assigned. MetaNetX MNXR69900.
- S-Adenosyl-L-methionine + cobalt-precorrin 3 -> S-Adenosyl-L-homocysteine + cobalt-precorrin 4 in the cytoplasm. precorrin-3B C17-methyltransferase (EC 2.1.1.131), encoded by Paenibacillus_graminis_RSA19.RAST.CDS.4353 or Paenibacillus_graminis_RSA19.RAST.CDS.1143. MetaNetX MNXR68567.
- S-Adenosyl-L-methionine + cobalt-precorrin 4 -> S-Adenosyl-L-homocysteine + cobalt-precorrin 5 + proton in the cytoplasm. precorrin-4 C11-methyltransferase (EC 2.1.1.133), encoded by Paenibacillus_graminis_RSA19.RAST.CDS.2954. MetaNetX MNXR68568.
- cobalt-precorrin 6 + proton + Nicotinamide adenine dinucleotide phosphate - reduced -> cobalt-dihydro-precorrin 6 + Nicotinamide adenine dinucleotide phosphate in the cytoplasm. precorrin-6A reductase (EC 1.3.1.54), encoded by Paenibacillus_graminis_RSA19.RAST.CDS.5531. MetaNetX MNXR82030.
- cobalt-precorrin 8 <-> Cobyrinate in the cytoplasm. precorrin-8X methylmutase (EC 5.4.1.2), encoded by Paenibacillus_graminis_RSA19.RAST.CDS.5530. MetaNetX MNXR82041.
- 2 S-Adenosyl-L-methionine + Coproporphyrinogen III -> 2 Carbon dioxide + 2 5-Deoxyadenosine + 2 L-methionine + Protoporphyrinogen IX in the cytoplasm. Oxygen Independent coproporphyrinogen-III oxidase (EC 1.3.99.22), no gene assigned. MetaNetX MNXR1273.
- S-Adenosyl-L-methionine + Precorrin 3B -> S-Adenosyl-L-homocysteine + 3 proton + Precorrin 4 in the cytoplasm. precorrin-3B C17-methyltransferase (EC 2.1.1.131), encoded by Paenibacillus_graminis_RSA19.RAST.CDS.4353 or Paenibacillus_graminis_RSA19.RAST.CDS.1143. MetaNetX MNXR4114.
- S-Adenosyl-L-methionine + Precorrin 4 -> S-Adenosyl-L-homocysteine + proton + Precorrin 5 in the cytoplasm. precorrin-4 C11-methyltransferase (EC 2.1.1.133), encoded by Paenibacillus_graminis_RSA19.RAST.CDS.2954. MetaNetX MNXR4113.
- proton + Nicotinamide adenine dinucleotide phosphate - reduced + Precorrin 6A -> Nicotinamide adenine dinucleotide phosphate + Precorrin 6B in the cytoplasm. precorrin-6A reductase (EC 1.3.1.54), encoded by Paenibacillus_graminis_RSA19.RAST.CDS.5531. MetaNetX MNXR83575.
- proton + Precorrin 8 -> Hydrogenobyrinate in the cytoplasm. precorrin-8X methylmutase (EC 5.4.1.2), encoded by Paenibacillus_graminis_RSA19.RAST.CDS.5530. MetaNetX MNXR83577.
- N1-(5-Phospho-alpha-D-ribosyl)-5,6-dimethylbenzimidazole + Water -> hydrogenphosphate + N1-(alpha-D-ribosyl)-5,6-dimethylbenzimidazole in the cytoplasm. alpha-ribazole 5-phosphate phosphatase (EC 3.1.3.-), encoded by Paenibacillus_graminis_RSA19.RAST.CDS.2738. MetaNetX MNXR4671.
- proton + L-Threonine O-3-phosphate -> D-1-Aminopropan-2-ol O-phosphate + Carbon dioxide in the cytoplasm. threonine-phosphate decarboxylase (EC 4.1.1.81), encoded by Paenibacillus_graminis_RSA19.RAST.CDS.2397 or Paenibacillus_graminis_RSA19.RAST.CDS.1624. MetaNetX MNXR5061.

Subsystem: Vitamin B12 metabolism